A KEGG organism pathway
Organism: Fructobacillus americanaquae (Prokaryotes > Bacteria > Bacilli > Fructobacillus)
Derived from the reference map by orthology, which does not show that the pathway is active here.

Reactions:
* 3-Phospho-D-glycerate => 3-Phospho-D-glyceroyl phosphate. ATP + 3-Phospho-D-glycerate <=> ADP + 3-Phospho-D-glyceroyl phosphate (R01512, EC 2.7.2.3). Catalysed by phosphoglycerate kinase: M3M36_04010.
* 3-Phospho-D-glyceroyl phosphate => D-Glyceraldehyde 3-phosphate. D-Glyceraldehyde 3-phosphate + Orthophosphate + NAD+ <=> 3-Phospho-D-glyceroyl phosphate + NADH + H+ (R01061, EC 1.2.1.12). Catalysed by glyceraldehyde 3-phosphate dehydrogenase (phosphorylating): gap (M3M36_04605).
* D-Glyceraldehyde 3-phosphate <=> Glycerone phosphate (R01015, EC 5.3.1.1). Catalysed by triosephosphate isomerase (TIM): tpiA (M3M36_05080).
* D-Ribose 5-phosphate <=> D-Ribulose 5-phosphate (R01056, EC 5.3.1.6). Catalysed by ribose 5-phosphate isomerase A: rpiA (M3M36_03535).
* D-Xylulose 5-phosphate => D-Ribulose 5-phosphate. D-Ribulose 5-phosphate <=> D-Xylulose 5-phosphate (R01529, EC 5.1.3.1). Catalysed by ribulose-phosphate 3-epimerase: rpe (M3M36_01870).
* Phosphoenolpyruvate => Oxaloacetate. Orthophosphate + Oxaloacetate <=> H2O + Phosphoenolpyruvate + CO2 (R00345, EC 4.1.1.31). Catalysed by phosphoenolpyruvate carboxylase: ppcA (M3M36_05925).

The pathway described above: Carbon fixation in photosynthetic organisms - Fructobacillus americanaquae
KEGG pathway fru00710
Class: Metabolism > Energy metabolism
